# DNA damage response > nucleotide excision repair (NER) > multi-functional TFIIh complex > CAK kinase module > scaffolding subunit TFB3

Organism: Elaeis guineensis
Source: MapMan bin assignment (PLAZA 5.0)

Genes assigned to this bin (2):
- p5.00_sc00001_p0868
- p5.00_sc00350_p0001

Identifier: 14.6.3.1.1
Parent bin: DNA damage response > nucleotide excision repair (NER) > multi-functional TFIIh complex > CAK kinase module
